One subsystem of EMBL GEMs Carnobacterium mobile DSM 4848 MT37L, a genome-scale metabolic model of Carnobacterium mobile DSM 4848 MT37L: 8 reactions and 4 genes.
The model file names no subsystems; reactions are grouped by the subsystem or pathway that their identifiers have in BiGG, VMH, KEGG or MetaCyc, so a group may be only a fragment of its pathway.

- H2O + Two linked disacharide pentapeptide and tripeptide murein units (uncrosslinked, middle of chain) -> D-Alanine + Two linked disacharide tetrapeptide and tripeptide murein units (uncrosslinked, middle of chain) in the periplasm. Murein D,D-carboxypeptidase (murein5p3p) (periplasm) (EC 3.4.16.4), encoded by WP_035030993.1.
- 2 Undecaprenyl-diphospho-N-acetylmuramoyl-(N-acetylglucosamine)-L-ala-D-glu-meso-2,6-diaminopimeloyl-D-ala-D-ala [cytosol] -> 2 H+ [cytosol] + 2 Undecaprenyl diphosphate [cytosol] + Two linked disacharide pentapeptide murein units (uncrosslinked, middle of chain) [periplasm]. Murein polymerizing transglycosylase, encoded by WP_035028887.1 or WP_035029127.1.
- Two linked disacharide pentapeptide murein units (uncrosslinked, middle of chain) -> D-Alanine + Two disacharide linked murein units, pentapeptide crosslinked tetrapeptide (A2pm->D-ala) (middle of chain) in the periplasm. Murein crosslinking transpeptidase 1A:(A2pm->D-ala) (periplasm), encoded by WP_035032511.1.
- H2O + Two disacharide linked murein units, pentapeptide crosslinked tetrapeptide (A2pm->D-ala) (middle of chain) -> D-Alanine + Two disacharide linked murein units, tetrapeptide corsslinked tetrapeptide (A2pm->D-ala) (middle of chain) in the periplasm. Murein D,D-carboxypeptidase (murein5px4p) (periplasm) (EC 3.4.16.4), encoded by WP_035030993.1.
- Two linked disacharide pentapeptide murein units (uncrosslinked, middle of chain) -> D-Alanyl-D-alanine + Two disacharide linked murein units, pentapeptide corsslinked tripeptide (A2pm->A2pm) (middle of chain) in the periplasm. Murein crosslinking transpeptidase 1B:(A2pm->A2pm) (periplasm), encoded by WP_035032511.1.
- H2O + Two linked disacharide pentapeptide murein units (uncrosslinked, middle of chain) -> D-Alanine + Two linked disacharide pentapeptide and tetrapeptide murein units (uncrosslinked, middle of chain) in the periplasm. Murein D,D-carboxypeptidase (murein5p5p) (periplasm) (EC 3.4.16.4), encoded by WP_035030993.1.
- H2O + Two linked disacharide pentapeptide and tetrapeptide murein units (uncrosslinked, middle of chain) -> D-Alanine + Two linked disacharide tetrapeptide murein units (uncrosslinked, middle of chain) in the periplasm. Murein D,D-carboxypeptidase (murein5p4p) (periplasm) (EC 3.4.16.4), encoded by WP_035030993.1.
- H2O + Two linked disacharide tetrapeptide murein units (uncrosslinked, middle of chain) -> D-Alanine + Two linked disacharide tetrapeptide and tripeptide murein units (uncrosslinked, middle of chain) in the periplasm. Murein L,D-carboxypeptidase (murein4p4p) (periplasm) (EC 3.4.17.13), no gene assigned.

Genes: WP_035032511.1, WP_035030993.1, WP_035028887.1, WP_035029127.1

Subsystem: Murein Biosynthesis